L-isoleucine biosynthesis in Clostridium argentinense CDC 2741

Class: Amino-acid biosynthesis. Proteins placed by automatic annotation (unreviewed entries).

Sub-pathway: L-isoleucine from 2-oxobutanoate
Step 4 of 4: branched-chain-amino-acid transaminase (EC 2.6.1.42). Genes: ilvE (U732_2770, A0A0C1TXK7)
  L-isoleucine + 2-oxoglutarate = (S)-3-methyl-2-oxopentanoate + L-glutamate [RHEA:24801]
  L-leucine + 2-oxoglutarate = 4-methyl-2-oxopentanoate + L-glutamate [RHEA:18321]
  L-valine + 2-oxoglutarate = 3-methyl-2-oxobutanoate + L-glutamate [RHEA:24813]
